# Polyketide sugar unit biosynthesis - Nostoc carneum
KEGG pathway ncw00523
Organism: Nostoc carneum (Prokaryotes > Bacteria > Cyanobacteriota > Nostoc)
Genes are placed on KEGG's reference pathway by orthology. The organism may not use every step.
Only part of this genome's gene assignments is listed here.
Class: Metabolism > Metabolism of terpenoids and polyketides

[dTDP-L-Rha biosynthesis, Glc-1P => dTDP-L-Rha (module M00793, complete in this genome)]
1) D-Glucose 1-phosphate => dTDP-glucose. dTTP + D-Glucose 1-phosphate <=> Diphosphate + dTDP-glucose (R02328, EC 2.7.7.24). Catalysed by glucose-1-phosphate thymidylyltransferase: rfbA_1 (NIES2107_65850), rfbA_2 (NIES2107_67140).
2) dTDP-glucose => dTDP-4-oxo-6-deoxy-D-glucose. dTDP-glucose <=> dTDP-4-oxo-6-deoxy-D-glucose + H2O (R06513, EC 4.2.1.46). Catalysed by dTDP-glucose 4,6-dehydratase: NIES2107_67130.
3) dTDP-4-oxo-6-deoxy-D-glucose <=> dTDP-4-dehydro-beta-L-rhamnose (R06514, EC 5.1.3.13). Catalysed by dTDP-4-dehydrorhamnose 3,5-epimerase: NIES2107_67150.
4) dTDP-4-dehydro-beta-L-rhamnose => dTDP-L-rhamnose. Reaction R02777.

[Modules complete in this genome]
- dTDP-L-Rha biosynthesis, Glc-1P => dTDP-L-Rha (M00793)
